Jcr4S00420.40 targets (part 1 of 2)
Jatropha curcas, PlantRegMap

Method: promoter scan with the factor's binding motif, no further support

Genes with the motif in their promoter (3857):
Jcr4S00002.130 Jcr4S00002.140 Jcr4S00002.240 Jcr4S00002.290 Jcr4S00002.300 Jcr4S00002.340 Jcr4S00002.390 Jcr4S00003.120 Jcr4S00003.180 Jcr4S00003.230 Jcr4S00003.280 Jcr4S00003.330 Jcr4S00003.340 Jcr4S00003.60 Jcr4S00003.80 Jcr4S00004.140 Jcr4S00004.290 Jcr4S00004.70 Jcr4S00005.110 Jcr4S00005.170 Jcr4S00005.190 Jcr4S00005.20 Jcr4S00005.300 Jcr4S00005.310 Jcr4S00005.40
Jcr4S00006.90 Jcr4S00007.310 Jcr4S00008.300 Jcr4S00008.420 Jcr4S00008.440 Jcr4S00009.10 Jcr4S00009.90 Jcr4S00011.10 Jcr4S00011.110 Jcr4S00011.120 Jcr4S00012.210 Jcr4S00012.50 Jcr4S00017.10 Jcr4S00020.10 Jcr4S00021.120 Jcr4S00021.140 Jcr4S00021.330 Jcr4S00021.350 Jcr4S00022.210 Jcr4S00024.130 Jcr4S00024.20 Jcr4S00025.230 Jcr4S00025.240 Jcr4S00025.90 Jcr4S00027.130
Jcr4S00027.160 Jcr4S00027.210 Jcr4S00027.60 Jcr4S00028.190 Jcr4S00030.130 Jcr4S00030.40 Jcr4S00031.10 Jcr4S00031.160 Jcr4S00033.110 Jcr4S00033.240 Jcr4S00033.90 Jcr4S00036.240 Jcr4S00036.50 Jcr4S00037.50 Jcr4S00039.40 Jcr4S00039.50 Jcr4S00039.70 Jcr4S00040.80 Jcr4S00041.10 Jcr4S00042.160 Jcr4S00043.120 Jcr4S00044.10 Jcr4S00046.110 Jcr4S00047.50 Jcr4S00049.100
Jcr4S00049.140 Jcr4S00050.100 Jcr4S00051.120 Jcr4S00051.150 Jcr4S00051.50 Jcr4S00053.10 Jcr4S00053.20 Jcr4S00055.90 Jcr4S00057.310 Jcr4S00058.30 Jcr4S00059.170 Jcr4S00059.230 Jcr4S00063.140 Jcr4S00063.180 Jcr4S00064.140 Jcr4S00064.50 Jcr4S00065.190 Jcr4S00066.20 Jcr4S00066.200 Jcr4S00066.80 Jcr4S00067.140 Jcr4S00070.30 Jcr4S00071.180 Jcr4S00072.110 Jcr4S00072.20
Jcr4S00072.50 Jcr4S00073.110 Jcr4S00074.80 Jcr4S00077.80 Jcr4S00079.120 Jcr4S00079.130 Jcr4S00079.30 Jcr4S00080.110 Jcr4S00082.20 Jcr4S00083.10 Jcr4S00083.150 Jcr4S00087.110 Jcr4S00090.40 Jcr4S00090.90 Jcr4S00091.80 Jcr4S00092.10 Jcr4S00092.140 Jcr4S00092.70 Jcr4S00092.80 Jcr4S00094.130 Jcr4S00096.170 Jcr4S00098.10 Jcr4S00098.130 Jcr4S00098.30 Jcr4S00100.150
Jcr4S00100.20 Jcr4S00100.220 Jcr4S00101.80 Jcr4S00101.90 Jcr4S00102.100 Jcr4S00102.110 Jcr4S00105.140 Jcr4S00105.200 Jcr4S00105.210 Jcr4S00106.140 Jcr4S00108.50 Jcr4S00108.60 Jcr4S00114.10 Jcr4S00114.100 Jcr4S00117.150 Jcr4S00117.170 Jcr4S00118.80 Jcr4S00122.190 Jcr4S00126.10 Jcr4S00126.110 Jcr4S00126.30 Jcr4S00126.40 Jcr4S00126.60 Jcr4S00126.90 Jcr4S00129.60
Jcr4S00131.140 Jcr4S00131.150 Jcr4S00135.110 Jcr4S00135.140 Jcr4S00135.180 Jcr4S00135.50 Jcr4S00137.100 Jcr4S00137.160 Jcr4S00137.90 Jcr4S00138.20 Jcr4S00139.160 Jcr4S00139.60 Jcr4S00141.140 Jcr4S00141.150 Jcr4S00141.40 Jcr4S00141.50 Jcr4S00141.80 Jcr4S00149.100 Jcr4S00149.30 Jcr4S00150.190 Jcr4S00150.80 Jcr4S00151.90 Jcr4S00153.70 Jcr4S00154.10 Jcr4S00154.110
Jcr4S00154.30 Jcr4S00155.100 Jcr4S00155.60 Jcr4S00156.110 Jcr4S00156.90 Jcr4S00157.50 Jcr4S00158.150 Jcr4S00159.30 Jcr4S00159.60 Jcr4S00161.120 Jcr4S00161.20 Jcr4S00162.50 Jcr4S00164.10 Jcr4S00164.20 Jcr4S00164.80 Jcr4S00167.130 Jcr4S00168.10 Jcr4S00168.200 Jcr4S00170.160 Jcr4S00170.200 Jcr4S00170.40 Jcr4S00172.140 Jcr4S00182.50 Jcr4S00184.150 Jcr4S00184.90
Jcr4S00186.50 Jcr4S00189.20 Jcr4S00190.120 Jcr4S00190.60 Jcr4S00191.30 Jcr4S00191.60 Jcr4S00191.80 Jcr4S00192.50 Jcr4S00192.90 Jcr4S00194.10 Jcr4S00194.20 Jcr4S00197.130 Jcr4S00197.50 Jcr4S00198.110 Jcr4S00198.130 Jcr4S00198.60 Jcr4S00199.110 Jcr4S00205.130 Jcr4S00205.150 Jcr4S00205.40 Jcr4S00206.20 Jcr4S00206.40 Jcr4S00207.10 Jcr4S00208.160 Jcr4S00208.190
Jcr4S00208.220 Jcr4S00208.230 Jcr4S00209.160 Jcr4S00209.80 Jcr4S00210.50 Jcr4S00211.100 Jcr4S00211.50 Jcr4S00211.90 Jcr4S00213.70 Jcr4S00215.110 Jcr4S00215.40 Jcr4S00215.50 Jcr4S00215.60 Jcr4S00216.10 Jcr4S00218.120 Jcr4S00219.70 Jcr4S00223.60 Jcr4S00226.140 Jcr4S00226.160 Jcr4S00227.100 Jcr4S00227.110 Jcr4S00228.140 Jcr4S00228.30 Jcr4S00230.70 Jcr4S00231.70
Jcr4S00232.180 Jcr4S00232.30 Jcr4S00232.40 Jcr4S00232.50 Jcr4S00232.80 Jcr4S00233.140 Jcr4S00233.70 Jcr4S00234.50 Jcr4S00235.50 Jcr4S00238.80 Jcr4S00240.100 Jcr4S00240.150 Jcr4S00241.40 Jcr4S00247.130 Jcr4S00254.70 Jcr4S00256.20 Jcr4S00256.50 Jcr4S00256.60 Jcr4S00258.50 Jcr4S00259.100 Jcr4S00259.120 Jcr4S00260.20 Jcr4S00262.90 Jcr4S00266.30 Jcr4S00269.50
Jcr4S00273.100 Jcr4S00273.140 Jcr4S00277.30 Jcr4S00279.130 Jcr4S00284.120 Jcr4S00285.10 Jcr4S00285.20 Jcr4S00287.130 Jcr4S00288.70 Jcr4S00290.80 Jcr4S00292.20 Jcr4S00292.30 Jcr4S00297.10 Jcr4S00297.70 Jcr4S00297.80 Jcr4S00299.90 Jcr4S00300.150 Jcr4S00300.30 Jcr4S00304.120 Jcr4S00304.70 Jcr4S00306.110 Jcr4S00306.30 Jcr4S00307.30 Jcr4S00307.90 Jcr4S00312.130
Jcr4S00322.20 Jcr4S00323.100 Jcr4S00323.50 Jcr4S00326.40 Jcr4S00326.70 Jcr4S00326.80 Jcr4S00327.50 Jcr4S00328.130 Jcr4S00328.160 Jcr4S00328.30 Jcr4S00329.70 Jcr4S00335.90 Jcr4S00337.10 Jcr4S00337.20 Jcr4S00343.110 Jcr4S00344.20 Jcr4S00344.40 Jcr4S00344.50 Jcr4S00345.10 Jcr4S00346.100 Jcr4S00346.30 Jcr4S00349.80 Jcr4S00353.50 Jcr4S00356.100 Jcr4S00356.50
Jcr4S00357.30 Jcr4S00360.40 Jcr4S00364.70 Jcr4S00367.50 Jcr4S00371.20 Jcr4S00376.40 Jcr4S00377.20 Jcr4S00377.60 Jcr4S00377.70 Jcr4S00378.100 Jcr4S00378.30 Jcr4S00378.90 Jcr4S00379.100 Jcr4S00379.130 Jcr4S00381.60 Jcr4S00383.10 Jcr4S00385.130 Jcr4S00386.60 Jcr4S00386.70 Jcr4S00387.180 Jcr4S00387.30 Jcr4S00390.30 Jcr4S00391.40 Jcr4S00396.40 Jcr4S00397.50
Jcr4S00398.100 Jcr4S00398.40 Jcr4S00401.110 Jcr4S00401.50 Jcr4S00402.20 Jcr4S00402.50 Jcr4S00408.10 Jcr4S00408.20 Jcr4S00409.150 Jcr4S00409.60 Jcr4S00409.80 Jcr4S00409.90 Jcr4S00412.10 Jcr4S00414.60 Jcr4S00418.70 Jcr4S00418.80 Jcr4S00421.10 Jcr4S00424.90 Jcr4S00428.50 Jcr4S00429.40 Jcr4S00431.70 Jcr4S00432.50 Jcr4S00433.70 Jcr4S00434.30 Jcr4S00435.20
Jcr4S00435.60 Jcr4S00438.10 Jcr4S00445.80 Jcr4S00447.20 Jcr4S00449.60 Jcr4S00453.50 Jcr4S00456.50 Jcr4S00458.180 Jcr4S00458.50 Jcr4S00458.70 Jcr4S00460.100 Jcr4S00463.40 Jcr4S00464.20 Jcr4S00464.40 Jcr4S00466.120 Jcr4S00466.130 Jcr4S00470.80 Jcr4S00472.140 Jcr4S00472.80 Jcr4S00472.90 Jcr4S00474.30 Jcr4S00476.100 Jcr4S00480.60 Jcr4S00481.70 Jcr4S00488.40
Jcr4S00489.100 Jcr4S00491.20 Jcr4S00491.30 Jcr4S00491.50 Jcr4S00493.20 Jcr4S00502.10 Jcr4S00502.100 Jcr4S00502.40 Jcr4S00504.170 Jcr4S00505.10 Jcr4S00505.20 Jcr4S00511.30 Jcr4S00512.40 Jcr4S00512.70 Jcr4S00513.70 Jcr4S00514.150 Jcr4S00520.50 Jcr4S00524.100 Jcr4S00524.140 Jcr4S00528.110 Jcr4S00528.30 Jcr4S00529.100 Jcr4S00531.10 Jcr4S00534.100 Jcr4S00534.40
Jcr4S00535.10 Jcr4S00535.90 Jcr4S00537.20 Jcr4S00541.110 Jcr4S00542.100 Jcr4S00542.40 Jcr4S00542.60 Jcr4S00542.70 Jcr4S00543.100 Jcr4S00543.150 Jcr4S00543.160 Jcr4S00543.40 Jcr4S00545.30 Jcr4S00545.80 Jcr4S00546.20 Jcr4S00547.10 Jcr4S00552.130 Jcr4S00552.60 Jcr4S00570.90 Jcr4S00573.50 Jcr4S00574.90 Jcr4S00575.20 Jcr4S00575.30 Jcr4S00575.60 Jcr4S00578.20
Jcr4S00578.50 Jcr4S00578.60 Jcr4S00578.90 Jcr4S00579.20 Jcr4S00585.60 Jcr4S00588.50 Jcr4S00591.100 Jcr4S00591.130 Jcr4S00591.40 Jcr4S00591.90 Jcr4S00593.110 Jcr4S00593.140 Jcr4S00594.60 Jcr4S00599.80 Jcr4S00601.60 Jcr4S00603.90 Jcr4S00604.20 Jcr4S00605.40 Jcr4S00610.140 Jcr4S00610.20 Jcr4S00610.40 Jcr4S00613.10 Jcr4S00615.100 Jcr4S00615.20 Jcr4S00616.110
Jcr4S00616.90 Jcr4S00617.60 Jcr4S00617.90 Jcr4S00619.40 Jcr4S00619.50 Jcr4S00622.110 Jcr4S00622.50 Jcr4S00626.10 Jcr4S00631.70 Jcr4S00631.80 Jcr4S00635.30 Jcr4S00636.30 Jcr4S00642.50 Jcr4S00642.80 Jcr4S00643.10 Jcr4S00648.40 Jcr4S00649.110 Jcr4S00649.80 Jcr4S00653.30 Jcr4S00653.50 Jcr4S00655.110 Jcr4S00655.50 Jcr4S00655.90 Jcr4S00660.50 Jcr4S00660.80
Jcr4S00661.100 Jcr4S00664.60 Jcr4S00665.110 Jcr4S00665.140 Jcr4S00665.80 Jcr4S00667.70 Jcr4S00674.90 Jcr4S00675.40 Jcr4S00677.20 Jcr4S00677.90 Jcr4S00680.10 Jcr4S00680.110 Jcr4S00685.50 Jcr4S00686.30 Jcr4S00686.90 Jcr4S00688.90 Jcr4S00689.10 Jcr4S00691.20 Jcr4S00695.40 Jcr4S00699.10 Jcr4S00699.90 Jcr4S00700.50 Jcr4S00700.70 Jcr4S00704.60 Jcr4S00707.90
Jcr4S00708.40 Jcr4S00709.10 Jcr4S00709.20 Jcr4S00710.10 Jcr4S00713.50 Jcr4S00715.50 Jcr4S00715.60 Jcr4S00717.30 Jcr4S00717.40 Jcr4S00717.70 Jcr4S00720.20 Jcr4S00720.60 Jcr4S00721.40 Jcr4S00725.30 Jcr4S00729.10 Jcr4S00730.100 Jcr4S00731.30 Jcr4S00733.70 Jcr4S00735.50 Jcr4S00737.80 Jcr4S00737.90 Jcr4S00739.30 Jcr4S00739.80 Jcr4S00743.10 Jcr4S00745.10
Jcr4S00745.120 Jcr4S00745.40 Jcr4S00752.160 Jcr4S00760.40 Jcr4S00760.60 Jcr4S00770.130 Jcr4S00770.180 Jcr4S00770.60 Jcr4S00771.30 Jcr4S00772.10 Jcr4S00775.30 Jcr4S00776.110 Jcr4S00776.20 Jcr4S00779.10 Jcr4S00782.30 Jcr4S00785.110 Jcr4S00788.110 Jcr4S00788.60 Jcr4S00788.80 Jcr4S00788.90 Jcr4S00795.80 Jcr4S00796.10 Jcr4S00798.70 Jcr4S00799.50 Jcr4S00803.80
Jcr4S00805.10 Jcr4S00808.10 Jcr4S00811.110 Jcr4S00811.120 Jcr4S00820.20 Jcr4S00822.50 Jcr4S00823.20 Jcr4S00828.70 Jcr4S00829.20 Jcr4S00835.30 Jcr4S00843.100 Jcr4S00844.20 Jcr4S00845.130 Jcr4S00851.50 Jcr4S00852.30 Jcr4S00856.60 Jcr4S00858.70 Jcr4S00859.30 Jcr4S00861.20 Jcr4S00862.20 Jcr4S00862.40 Jcr4S00865.30 Jcr4S00865.70 Jcr4S00866.70 Jcr4S00867.50
Jcr4S00867.60 Jcr4S00868.20 Jcr4S00872.40 Jcr4S00874.80 Jcr4S00880.20 Jcr4S00882.50 Jcr4S00885.20 Jcr4S00889.30 Jcr4S00889.80 Jcr4S00892.40 Jcr4S00898.60 Jcr4S00899.30 Jcr4S00903.10 Jcr4S00907.20 Jcr4S00907.30 Jcr4S00910.40 Jcr4S00910.50 Jcr4S00914.40 Jcr4S00916.90 Jcr4S00917.10 Jcr4S00922.80 Jcr4S00940.20 Jcr4S00941.10 Jcr4S00944.10 Jcr4S00945.10
Jcr4S00945.100 Jcr4S00945.70 Jcr4S00947.10 Jcr4S00948.50 Jcr4S00951.50 Jcr4S00957.20 Jcr4S00957.50 Jcr4S00961.50 Jcr4S00969.30 Jcr4S00976.40 Jcr4S00981.50 Jcr4S00982.70 Jcr4S00982.90 Jcr4S00988.100 Jcr4S00989.40 Jcr4S00995.30 Jcr4S01000.40 Jcr4S01003.30 Jcr4S01003.80 Jcr4S01003.90 Jcr4S01004.40 Jcr4S01004.50 Jcr4S01015.100 Jcr4S01015.110 Jcr4S01016.10
Jcr4S01017.30 Jcr4S01017.70 Jcr4S01018.20 Jcr4S01019.30 Jcr4S01026.30 Jcr4S01028.50 Jcr4S01029.30 Jcr4S01038.60 Jcr4S01048.30 Jcr4S01051.60 Jcr4S01056.20 Jcr4S01059.40 Jcr4S01062.60 Jcr4S01069.20 Jcr4S01070.20 Jcr4S01070.40 Jcr4S01077.10 Jcr4S01077.20 Jcr4S01086.80 Jcr4S01095.30 Jcr4S01099.20 Jcr4S01105.10 Jcr4S01106.80 Jcr4S01114.20 Jcr4S01115.20
Jcr4S01116.30 Jcr4S01116.80 Jcr4S01118.60 Jcr4S01119.30 Jcr4S01121.100 Jcr4S01126.10 Jcr4S01129.20 Jcr4S01129.30 Jcr4S01133.20 Jcr4S01141.30 Jcr4S01142.40 Jcr4S01147.20 Jcr4S01147.30 Jcr4S01150.20 Jcr4S01151.60 Jcr4S01152.20 Jcr4S01153.10 Jcr4S01153.30 Jcr4S01153.40 Jcr4S01155.40 Jcr4S01156.20 Jcr4S01156.50 Jcr4S01158.20 Jcr4S01160.20 Jcr4S01162.90
Jcr4S01164.30 Jcr4S01166.40 Jcr4S01170.10 Jcr4S01176.60 Jcr4S01177.10 Jcr4S01180.70 Jcr4S01181.50 Jcr4S01200.10 Jcr4S01202.80 Jcr4S01203.20 Jcr4S01207.20 Jcr4S01212.20 Jcr4S01213.10 Jcr4S01214.40 Jcr4S01215.30 Jcr4S01217.30 Jcr4S01217.40 Jcr4S01217.70 Jcr4S01218.40 Jcr4S01220.20 Jcr4S01221.60 Jcr4S01230.30 Jcr4S01230.40 Jcr4S01231.30 Jcr4S01232.120
Jcr4S01232.20 Jcr4S01232.30 Jcr4S01237.100 Jcr4S01254.50 Jcr4S01260.30 Jcr4S01266.60 Jcr4S01269.70 Jcr4S01270.50 Jcr4S01270.90 Jcr4S01272.50 Jcr4S01273.20 Jcr4S01273.50 Jcr4S01274.70 Jcr4S01274.80 Jcr4S01276.170 Jcr4S01279.10 Jcr4S01281.60 Jcr4S01283.30 Jcr4S01285.110 Jcr4S01288.40 Jcr4S01288.50 Jcr4S01290.20 Jcr4S01291.40 Jcr4S01291.70 Jcr4S01291.80
Jcr4S01293.60 Jcr4S01303.20 Jcr4S01309.50 Jcr4S01310.100 Jcr4S01313.20 Jcr4S01315.10 Jcr4S01316.10 Jcr4S01317.60 Jcr4S01322.70 Jcr4S01322.80 Jcr4S01323.70 Jcr4S01326.10 Jcr4S01337.30 Jcr4S01338.30 Jcr4S01338.90 Jcr4S01346.30 Jcr4S01349.30 Jcr4S01351.60 Jcr4S01354.70 Jcr4S01359.20 Jcr4S01361.50 Jcr4S01366.20 Jcr4S01376.40 Jcr4S01379.60 Jcr4S01381.10
Jcr4S01391.10 Jcr4S01391.20 Jcr4S01392.20 Jcr4S01394.20 Jcr4S01394.40 Jcr4S01395.10 Jcr4S01398.40 Jcr4S01398.80 Jcr4S01405.70 Jcr4S01406.50 Jcr4S01406.60 Jcr4S01414.80 Jcr4S01416.50 Jcr4S01422.50 Jcr4S01423.30 Jcr4S01424.10 Jcr4S01426.110 Jcr4S01426.60 Jcr4S01431.20 Jcr4S01431.30 Jcr4S01431.40 Jcr4S01431.60 Jcr4S01433.40 Jcr4S01445.50 Jcr4S01456.10
Jcr4S01462.20 Jcr4S01462.30 Jcr4S01474.140 Jcr4S01474.60 Jcr4S01480.30 Jcr4S01483.20 Jcr4S01485.10 Jcr4S01490.10 Jcr4S01490.30 Jcr4S01494.40 Jcr4S01495.10 Jcr4S01500.30 Jcr4S01502.10 Jcr4S01502.30 Jcr4S01505.50 Jcr4S01509.120 Jcr4S01510.90 Jcr4S01512.40 Jcr4S01514.40 Jcr4S01514.50 Jcr4S01518.30 Jcr4S01526.80 Jcr4S01527.10 Jcr4S01538.20 Jcr4S01541.40
Jcr4S01546.40 Jcr4S01546.60 Jcr4S01547.20 Jcr4S01552.60 Jcr4S01554.80 Jcr4S01557.20 Jcr4S01563.30 Jcr4S01563.50 Jcr4S01567.20 Jcr4S01567.30 Jcr4S01567.40 Jcr4S01568.40 Jcr4S01568.50 Jcr4S01570.20 Jcr4S01572.10 Jcr4S01573.50 Jcr4S01574.50 Jcr4S01577.40 Jcr4S01584.30 Jcr4S01586.40 Jcr4S01590.110 Jcr4S01610.10 Jcr4S01612.40 Jcr4S01614.100 Jcr4S01614.20
Jcr4S01615.40 Jcr4S01616.50 Jcr4S01618.10 Jcr4S01619.30 Jcr4S01620.30 Jcr4S01624.50 Jcr4S01633.10 Jcr4S01646.30 Jcr4S01650.110 Jcr4S01651.10 Jcr4S01653.20 Jcr4S01654.10 Jcr4S01654.20 Jcr4S01654.30 Jcr4S01654.40 Jcr4S01655.10 Jcr4S01658.20 Jcr4S01660.30 Jcr4S01663.10 Jcr4S01664.10 Jcr4S01664.40 Jcr4S01664.70 Jcr4S01671.10 Jcr4S01671.40 Jcr4S01674.10
Jcr4S01675.20 Jcr4S01676.50 Jcr4S01682.20 Jcr4S01682.50 Jcr4S01689.10 Jcr4S01690.10 Jcr4S01692.30 Jcr4S01697.50 Jcr4S01704.20 Jcr4S01707.10 Jcr4S01708.10 Jcr4S01709.10 Jcr4S01709.30 Jcr4S01714.20 Jcr4S01715.10 Jcr4S01724.10 Jcr4S01724.30 Jcr4S01725.40 Jcr4S01730.50 Jcr4S01731.20 Jcr4S01732.10 Jcr4S01748.50 Jcr4S01749.60 Jcr4S01752.120 Jcr4S01752.90
Jcr4S01763.60 Jcr4S01764.50 Jcr4S01766.50 Jcr4S01773.30 Jcr4S01774.40 Jcr4S01774.60 Jcr4S01777.50 Jcr4S01782.50 Jcr4S01784.40 Jcr4S01788.20 Jcr4S01788.40 Jcr4S01790.20 Jcr4S01794.20 Jcr4S01794.30 Jcr4S01796.20 Jcr4S01796.50 Jcr4S01797.60 Jcr4S01800.10 Jcr4S01802.10 Jcr4S01806.10 Jcr4S01808.30 Jcr4S01810.30 Jcr4S01813.40 Jcr4S01818.80 Jcr4S01823.30
Jcr4S01823.40 Jcr4S01833.30 Jcr4S01842.10 Jcr4S01850.20 Jcr4S01850.80 Jcr4S01852.20 Jcr4S01853.40 Jcr4S01860.30 Jcr4S01867.30 Jcr4S01876.70 Jcr4S01879.50 Jcr4S01880.30 Jcr4S01880.80 Jcr4S01884.80 Jcr4S01887.20 Jcr4S01894.30 Jcr4S01901.30 Jcr4S01901.40 Jcr4S01918.20 Jcr4S01921.30 Jcr4S01921.40 Jcr4S01927.30 Jcr4S01932.20 Jcr4S01941.40 Jcr4S01944.90
Jcr4S01954.20 Jcr4S01958.20 Jcr4S01962.90 Jcr4S01964.20 Jcr4S01977.10 Jcr4S01990.30 Jcr4S01994.40 Jcr4S01996.20 Jcr4S02000.20 Jcr4S02000.30 Jcr4S02002.20 Jcr4S02003.20 Jcr4S02009.30 Jcr4S02009.90 Jcr4S02013.40 Jcr4S02024.50 Jcr4S02025.20 Jcr4S02039.50 Jcr4S02041.30 Jcr4S02057.10 Jcr4S02070.20 Jcr4S02081.40 Jcr4S02081.60 Jcr4S02083.20 Jcr4S02083.30
Jcr4S02084.60 Jcr4S02087.30 Jcr4S02089.30 Jcr4S02091.30 Jcr4S02092.50 Jcr4S02093.10 Jcr4S02094.30 Jcr4S02095.10 Jcr4S02098.10 Jcr4S02106.40 Jcr4S02113.30 Jcr4S02124.10 Jcr4S02127.20 Jcr4S02131.20 Jcr4S02131.30 Jcr4S02131.40 Jcr4S02133.20 Jcr4S02139.50 Jcr4S02140.30 Jcr4S02143.20 Jcr4S02145.30 Jcr4S02158.60 Jcr4S02158.70 Jcr4S02166.10 Jcr4S02166.20
Jcr4S02167.40 Jcr4S02168.10 Jcr4S02168.20 Jcr4S02169.30 Jcr4S02169.40 Jcr4S02178.10 Jcr4S02186.10 Jcr4S02187.20 Jcr4S02190.70 Jcr4S02194.10 Jcr4S02196.90 Jcr4S02201.20 Jcr4S02206.50 Jcr4S02210.10 Jcr4S02227.10 Jcr4S02229.10 Jcr4S02229.40 Jcr4S02230.10 Jcr4S02230.40 Jcr4S02243.10 Jcr4S02244.10 Jcr4S02245.70 Jcr4S02247.20 Jcr4S02253.50 Jcr4S02256.80
Jcr4S02266.20 Jcr4S02269.10 Jcr4S02270.10 Jcr4S02270.30 Jcr4S02275.20 Jcr4S02275.40 Jcr4S02275.50 Jcr4S02275.60 Jcr4S02279.10 Jcr4S02288.50 Jcr4S02291.30 Jcr4S02291.40 Jcr4S02294.20 Jcr4S02300.70 Jcr4S02310.30 Jcr4S02312.80 Jcr4S02313.30 Jcr4S02315.20 Jcr4S02319.30 Jcr4S02327.40 Jcr4S02329.50 Jcr4S02335.10 Jcr4S02337.10 Jcr4S02350.30 Jcr4S02351.40
Jcr4S02352.30 Jcr4S02354.40 Jcr4S02357.80 Jcr4S02357.90 Jcr4S02360.50 Jcr4S02362.80 Jcr4S02363.10 Jcr4S02369.40 Jcr4S02369.60 Jcr4S02370.90 Jcr4S02377.20 Jcr4S02377.40 Jcr4S02379.10 Jcr4S02382.30 Jcr4S02387.20 Jcr4S02392.10 Jcr4S02403.20 Jcr4S02405.50 Jcr4S02411.20 Jcr4S02411.50 Jcr4S02433.10 Jcr4S02437.20 Jcr4S02445.40 Jcr4S02453.20 Jcr4S02456.70
Jcr4S02463.40 Jcr4S02464.60 Jcr4S02476.10 Jcr4S02480.20 Jcr4S02483.10 Jcr4S02483.20 Jcr4S02485.10 Jcr4S02490.50 Jcr4S02494.10 Jcr4S02499.20 Jcr4S02506.10 Jcr4S02508.10 Jcr4S02509.30 Jcr4S02510.20 Jcr4S02510.30 Jcr4S02521.40 Jcr4S02532.30 Jcr4S02532.60 Jcr4S02539.10 Jcr4S02539.80 Jcr4S02541.50 Jcr4S02541.80 Jcr4S02542.20 Jcr4S02542.30 Jcr4S02542.60
Jcr4S02543.10 Jcr4S02543.20 Jcr4S02545.10 Jcr4S02546.30 Jcr4S02549.30 Jcr4S02558.40 Jcr4S02566.10 Jcr4S02566.20 Jcr4S02566.30 Jcr4S02568.10 Jcr4S02589.20 Jcr4S02592.40 Jcr4S02592.50 Jcr4S02594.30 Jcr4S02595.10 Jcr4S02596.30 Jcr4S02597.40 Jcr4S02598.30 Jcr4S02603.40 Jcr4S02615.20 Jcr4S02621.10 Jcr4S02624.10 Jcr4S02637.10 Jcr4S02637.20 Jcr4S02641.10
Jcr4S02649.20 Jcr4S02650.30 Jcr4S02650.60 Jcr4S02652.100 Jcr4S02652.70 Jcr4S02653.10 Jcr4S02654.10 Jcr4S02655.50 Jcr4S02659.10 Jcr4S02667.10 Jcr4S02667.20 Jcr4S02673.10 Jcr4S02674.40 Jcr4S02674.60 Jcr4S02690.20 Jcr4S02701.20 Jcr4S02703.10 Jcr4S02709.10 Jcr4S02711.40 Jcr4S02719.30 Jcr4S02729.30 Jcr4S02734.70 Jcr4S02741.70 Jcr4S02744.40 Jcr4S02748.30
Jcr4S02751.70 Jcr4S02763.20 Jcr4S02764.10 Jcr4S02765.10 Jcr4S02777.20 Jcr4S02785.30 Jcr4S02789.20 Jcr4S02790.10 Jcr4S02794.30 Jcr4S02801.20 Jcr4S02817.50 Jcr4S02822.20 Jcr4S02824.20 Jcr4S02827.10 Jcr4S02828.30 Jcr4S02829.10 Jcr4S02834.10 Jcr4S02838.60 Jcr4S02840.10 Jcr4S02840.40 Jcr4S02843.140 Jcr4S02843.60 Jcr4S02848.40 Jcr4S02849.20 Jcr4S02858.10
Jcr4S02861.40 Jcr4S02862.20 Jcr4S02866.40 Jcr4S02866.50 Jcr4S02866.60 Jcr4S02867.50 Jcr4S02869.40 Jcr4S02869.50 Jcr4S02869.80 Jcr4S02871.10 Jcr4S02872.10 Jcr4S02875.40 Jcr4S02887.10 Jcr4S02887.20 Jcr4S02892.10 Jcr4S02894.20 Jcr4S02898.10 Jcr4S02898.60 Jcr4S02900.30 Jcr4S02913.10 Jcr4S02920.20 Jcr4S02923.30 Jcr4S02924.50 Jcr4S02937.30 Jcr4S02938.30
Jcr4S02940.20 Jcr4S02940.70 Jcr4S02942.60 Jcr4S02947.50 Jcr4S02951.30 Jcr4S02954.10 Jcr4S02954.20 Jcr4S02955.20 Jcr4S02959.10 Jcr4S02971.30 Jcr4S02977.20 Jcr4S02983.10 Jcr4S02984.10 Jcr4S02985.50 Jcr4S02989.30 Jcr4S02992.40 Jcr4S02995.30 Jcr4S02999.20 Jcr4S02999.40 Jcr4S03006.10 Jcr4S03019.30 Jcr4S03019.60 Jcr4S03021.30 Jcr4S03023.20 Jcr4S03023.30
Jcr4S03023.40 Jcr4S03036.10 Jcr4S03039.30 Jcr4S03043.30 Jcr4S03043.40 Jcr4S03043.60 Jcr4S03053.40 Jcr4S03068.10 Jcr4S03069.30 Jcr4S03072.10 Jcr4S03074.10 Jcr4S03094.30 Jcr4S03094.40 Jcr4S03099.10 Jcr4S03103.10 Jcr4S03105.10 Jcr4S03114.10 Jcr4S03116.10 Jcr4S03116.50 Jcr4S03126.10 Jcr4S03139.10 Jcr4S03147.20 Jcr4S03152.20 Jcr4S03160.20 Jcr4S03161.70
Jcr4S03163.10 Jcr4S03166.20 Jcr4S03170.10 Jcr4S03171.20 Jcr4S03172.30 Jcr4S03179.40 Jcr4S03182.20 Jcr4S03183.40 Jcr4S03190.20 Jcr4S03190.40 Jcr4S03195.30 Jcr4S03199.40 Jcr4S03221.10 Jcr4S03221.20 Jcr4S03224.50 Jcr4S03231.60 Jcr4S03233.40 Jcr4S03235.50 Jcr4S03235.60 Jcr4S03246.40 Jcr4S03252.10 Jcr4S03254.20 Jcr4S03255.20 Jcr4S03255.30 Jcr4S03255.40
Jcr4S03262.20 Jcr4S03283.30 Jcr4S03284.30 Jcr4S03288.30 Jcr4S03289.50 Jcr4S03289.60 Jcr4S03294.10 Jcr4S03304.20 Jcr4S03304.50 Jcr4S03308.20 Jcr4S03309.10 Jcr4S03310.10 Jcr4S03332.20 Jcr4S03335.50 Jcr4S03337.10 Jcr4S03342.50 Jcr4S03342.80 Jcr4S03351.30 Jcr4S03357.10 Jcr4S03363.50 Jcr4S03384.30 Jcr4S03384.40 Jcr4S03384.60 Jcr4S03384.70 Jcr4S03388.70
Jcr4S03391.70 Jcr4S03394.10 Jcr4S03396.20 Jcr4S03396.40 Jcr4S03406.40 Jcr4S03413.10 Jcr4S03420.60 Jcr4S03432.20 Jcr4S03437.20 Jcr4S03448.30 Jcr4S03453.30 Jcr4S03466.20 Jcr4S03467.20 Jcr4S03467.40 Jcr4S03470.40 Jcr4S03473.10 Jcr4S03474.40 Jcr4S03475.10 Jcr4S03475.30 Jcr4S03478.50 Jcr4S03483.10 Jcr4S03483.20 Jcr4S03486.30 Jcr4S03490.30 Jcr4S03491.20
Jcr4S03493.70 Jcr4S03494.10 Jcr4S03499.50 Jcr4S03504.40 Jcr4S03514.30 Jcr4S03520.30 Jcr4S03521.10 Jcr4S03525.10 Jcr4S03530.30 Jcr4S03547.20 Jcr4S03557.50 Jcr4S03558.20 Jcr4S03562.10 Jcr4S03575.10 Jcr4S03576.80 Jcr4S03597.10 Jcr4S03599.20 Jcr4S03600.60 Jcr4S03606.10 Jcr4S03613.20 Jcr4S03627.20 Jcr4S03629.40 Jcr4S03639.30 Jcr4S03640.10 Jcr4S03646.30
Jcr4S03659.20 Jcr4S03665.50 Jcr4S03670.30 Jcr4S03681.10 Jcr4S03681.40 Jcr4S03682.10 Jcr4S03684.40 Jcr4S03687.10 Jcr4S03690.20 Jcr4S03701.20 Jcr4S03706.10 Jcr4S03711.10 Jcr4S03719.30 Jcr4S03735.10 Jcr4S03738.20 Jcr4S03746.40 Jcr4S03750.20 Jcr4S03752.10 Jcr4S03762.50 Jcr4S03762.60 Jcr4S03772.30 Jcr4S03772.40 Jcr4S03782.20 Jcr4S03783.30 Jcr4S03789.10
Jcr4S03790.20 Jcr4S03806.10 Jcr4S03810.50 Jcr4S03813.10 Jcr4S03818.40 Jcr4S03823.90 Jcr4S03824.50 Jcr4S03827.20 Jcr4S03841.20 Jcr4S03841.30 Jcr4S03846.30 Jcr4S03847.10 Jcr4S03847.50 Jcr4S03847.60 Jcr4S03847.80 Jcr4S03851.40 Jcr4S03865.20 Jcr4S03869.20 Jcr4S03870.30 Jcr4S03878.20 Jcr4S03879.10 Jcr4S03882.20 Jcr4S03890.30 Jcr4S03892.40 Jcr4S03892.50
Jcr4S03895.30 Jcr4S03899.20 Jcr4S03909.20 Jcr4S03914.20 Jcr4S03953.10 Jcr4S03957.30 Jcr4S03957.40 Jcr4S03959.30 Jcr4S03959.50 Jcr4S03960.40 Jcr4S03964.20 Jcr4S03965.10 Jcr4S03971.40 Jcr4S03980.10 Jcr4S03985.10 Jcr4S03989.30 Jcr4S03995.30 Jcr4S03996.20 Jcr4S04000.30 Jcr4S04006.10 Jcr4S04006.20 Jcr4S04030.20 Jcr4S04053.20 Jcr4S04057.20 Jcr4S04058.30
Jcr4S04071.10 Jcr4S04071.50 Jcr4S04079.50 Jcr4S04079.60 Jcr4S04081.30 Jcr4S04088.20 Jcr4S04097.10 Jcr4S04099.20 Jcr4S04101.20 Jcr4S04106.10 Jcr4S04117.10 Jcr4S04128.10 Jcr4S04128.20 Jcr4S04135.40 Jcr4S04163.20 Jcr4S04166.30 Jcr4S04178.30 Jcr4S04180.10 Jcr4S04186.50 Jcr4S04191.10 Jcr4S04193.10 Jcr4S04209.10 Jcr4S04209.20 Jcr4S04213.20 Jcr4S04220.10
Jcr4S04230.40 Jcr4S04230.60 Jcr4S04233.20 Jcr4S04234.20 Jcr4S04236.20 Jcr4S04240.30 Jcr4S04243.40 Jcr4S04248.60 Jcr4S04254.40 Jcr4S04255.50 Jcr4S04257.10 Jcr4S04257.30 Jcr4S04259.10 Jcr4S04259.20 Jcr4S04262.50 Jcr4S04273.20 Jcr4S04275.10 Jcr4S04289.20 Jcr4S04296.30 Jcr4S04297.10 Jcr4S04311.30 Jcr4S04312.10 Jcr4S04316.70 Jcr4S04323.10 Jcr4S04323.20
Jcr4S04344.60 Jcr4S04353.20 Jcr4S04358.10 Jcr4S04362.40 Jcr4S04362.50 Jcr4S04380.40 Jcr4S04380.50 Jcr4S04382.30 Jcr4S04385.10 Jcr4S04389.60 Jcr4S04391.10 Jcr4S04397.10 Jcr4S04398.50 Jcr4S04409.30 Jcr4S04410.10 Jcr4S04415.30 Jcr4S04433.10 Jcr4S04434.20 Jcr4S04435.40 Jcr4S04437.20 Jcr4S04447.30 Jcr4S04448.10 Jcr4S04450.10 Jcr4S04450.40 Jcr4S04458.20
Jcr4S04462.70 Jcr4S04469.50 Jcr4S04488.10 Jcr4S04496.10 Jcr4S04497.40 Jcr4S04507.60 Jcr4S04509.10 Jcr4S04511.20 Jcr4S04530.10 Jcr4S04533.20 Jcr4S04537.10 Jcr4S04553.30 Jcr4S04557.20 Jcr4S04563.20 Jcr4S04580.20 Jcr4S04588.20 Jcr4S04615.10 Jcr4S04617.30 Jcr4S04629.40 Jcr4S04635.70 Jcr4S04643.20 Jcr4S04647.30 Jcr4S04650.50 Jcr4S04660.10 Jcr4S04674.40
Jcr4S04676.20 Jcr4S04680.20 Jcr4S04684.30 Jcr4S04701.20 Jcr4S04707.20 Jcr4S04719.10 Jcr4S04722.20 Jcr4S04722.30 Jcr4S04732.50 Jcr4S04734.50 Jcr4S04739.40 Jcr4S04749.20 Jcr4S04750.50 Jcr4S04755.10 Jcr4S04757.10 Jcr4S04757.20 Jcr4S04770.20 Jcr4S04776.10 Jcr4S04779.20 Jcr4S04781.10 Jcr4S04785.20 Jcr4S04787.10 Jcr4S04792.20 Jcr4S04797.10 Jcr4S04797.30
Jcr4S04804.40 Jcr4S04804.50 Jcr4S04819.10 Jcr4S04834.10 Jcr4S04839.10 Jcr4S04848.30 Jcr4S04854.20 Jcr4S04864.40 Jcr4S04866.10 Jcr4S04872.10 Jcr4S04872.30 Jcr4S04879.10 Jcr4S04879.30 Jcr4S04902.30 Jcr4S04906.10 Jcr4S04913.40 Jcr4S04918.10 Jcr4S04920.10 Jcr4S04941.30 Jcr4S04942.10 Jcr4S04942.20 Jcr4S04945.20 Jcr4S04946.20 Jcr4S04971.20 Jcr4S04971.60
Jcr4S04973.20 Jcr4S04975.50 Jcr4S04977.40 Jcr4S04993.40 Jcr4S05003.30 Jcr4S05007.10 Jcr4S05009.10 Jcr4S05032.10 Jcr4S05032.20 Jcr4S05035.20 Jcr4S05036.40 Jcr4S05047.30 Jcr4S05048.20 Jcr4S05058.10 Jcr4S05068.10 Jcr4S05089.10 Jcr4S05097.20 Jcr4S05104.10 Jcr4S05105.10 Jcr4S05106.30 Jcr4S05114.30 Jcr4S05122.10 Jcr4S05123.20 Jcr4S05128.10 Jcr4S05130.40
Jcr4S05150.10 Jcr4S05156.10 Jcr4S05162.10 Jcr4S05166.20 Jcr4S05166.30 Jcr4S05175.30 Jcr4S05186.10 Jcr4S05188.40 Jcr4S05205.10 Jcr4S05206.20 Jcr4S05214.10 Jcr4S05221.30 Jcr4S05238.30 Jcr4S05238.40 Jcr4S05238.50 Jcr4S05250.20 Jcr4S05254.10 Jcr4S05255.10 Jcr4S05270.20 Jcr4S05298.10 Jcr4S05309.10 Jcr4S05316.30 Jcr4S05336.40 Jcr4S05339.10 Jcr4S05343.10
Jcr4S05353.20 Jcr4S05372.20 Jcr4S05376.30 Jcr4S05379.30 Jcr4S05388.10 Jcr4S05407.20 Jcr4S05413.10 Jcr4S05415.10 Jcr4S05415.20 Jcr4S05417.30 Jcr4S05420.10 Jcr4S05431.10 Jcr4S05439.20 Jcr4S05441.10 Jcr4S05442.40 Jcr4S05451.40 Jcr4S05465.10 Jcr4S05466.10 Jcr4S05466.40 Jcr4S05477.10 Jcr4S05481.40 Jcr4S05485.10 Jcr4S05493.30 Jcr4S05501.20 Jcr4S05502.10
Jcr4S05508.10 Jcr4S05515.10 Jcr4S05522.20 Jcr4S05522.30 Jcr4S05522.50 Jcr4S05522.60 Jcr4S05524.10 Jcr4S05552.20 Jcr4S05563.20 Jcr4S05567.10 Jcr4S05579.30 Jcr4S05579.40 Jcr4S05583.10 Jcr4S05583.30 Jcr4S05587.10 Jcr4S05595.30 Jcr4S05600.20 Jcr4S05602.20 Jcr4S05612.30 Jcr4S05612.40 Jcr4S05622.30 Jcr4S05633.10 Jcr4S05643.30 Jcr4S05643.40 Jcr4S05651.20
Jcr4S05657.10 Jcr4S05662.40 Jcr4S05663.30 Jcr4S05669.10 Jcr4S05676.10 Jcr4S05680.20 Jcr4S05684.20 Jcr4S05688.40 Jcr4S05689.10 Jcr4S05714.20 Jcr4S05715.20 Jcr4S05717.10 Jcr4S05721.10 Jcr4S05725.20 Jcr4S05727.40 Jcr4S05733.20 Jcr4S05739.40 Jcr4S05744.30 Jcr4S05748.30 Jcr4S05755.30 Jcr4S05762.30 Jcr4S05767.10 Jcr4S05769.10 Jcr4S05784.30 Jcr4S05789.30
Jcr4S05799.20 Jcr4S05803.20 Jcr4S05805.20 Jcr4S05811.70 Jcr4S05824.20 Jcr4S05826.10 Jcr4S05837.30 Jcr4S05866.20 Jcr4S05879.10 Jcr4S05906.20 Jcr4S05926.20 Jcr4S05932.30 Jcr4S05937.10 Jcr4S05937.40 Jcr4S05937.50 Jcr4S05943.60 Jcr4S05952.10 Jcr4S05956.10 Jcr4S05961.50 Jcr4S05969.20 Jcr4S05977.10 Jcr4S05989.50 Jcr4S06010.40 Jcr4S06013.10 Jcr4S06017.20
Jcr4S06019.10 Jcr4S06023.10 Jcr4S06025.30 Jcr4S06028.10 Jcr4S06028.30 Jcr4S06039.20 Jcr4S06041.10 Jcr4S06044.30 Jcr4S06049.20 Jcr4S06054.20 Jcr4S06061.10 Jcr4S06061.20 Jcr4S06062.20 Jcr4S06068.40 Jcr4S06076.30 Jcr4S06078.30 Jcr4S06081.40 Jcr4S06088.20 Jcr4S06094.20 Jcr4S06128.20 Jcr4S06130.20 Jcr4S06146.50 Jcr4S06147.10 Jcr4S06148.40 Jcr4S06153.10
Jcr4S06155.20 Jcr4S06157.40 Jcr4S06161.20 Jcr4S06161.30 Jcr4S06164.20 Jcr4S06166.40 Jcr4S06181.20 Jcr4S06183.10 Jcr4S06194.10 Jcr4S06205.10 Jcr4S06209.10 Jcr4S06221.20 Jcr4S06238.30 Jcr4S06240.10 Jcr4S06241.20 Jcr4S06242.10 Jcr4S06251.10 Jcr4S06252.30 Jcr4S06256.40 Jcr4S06258.60 Jcr4S06264.40 Jcr4S06273.10 Jcr4S06273.30 Jcr4S06291.20 Jcr4S06298.10
Jcr4S06308.50 Jcr4S06308.60 Jcr4S06310.10 Jcr4S06315.20 Jcr4S06315.40 Jcr4S06321.30 Jcr4S06321.40 Jcr4S06321.50 Jcr4S06329.10 Jcr4S06334.10 Jcr4S06348.10 Jcr4S06348.30 Jcr4S06348.50 Jcr4S06351.40 Jcr4S06356.10 Jcr4S06379.20 Jcr4S06401.10 Jcr4S06403.10 Jcr4S06404.10 Jcr4S06420.20 Jcr4S06432.10 Jcr4S06434.20 Jcr4S06447.10 Jcr4S06450.20 Jcr4S06457.30
Jcr4S06475.10 Jcr4S06475.20 Jcr4S06478.20 Jcr4S06487.20 Jcr4S06491.20 Jcr4S06491.40 Jcr4S06524.20 Jcr4S06534.10 Jcr4S06554.20 Jcr4S06589.10 Jcr4S06595.20 Jcr4S06599.30 Jcr4S06612.20 Jcr4S06616.20 Jcr4S06626.10 Jcr4S06631.10 Jcr4S06632.40 Jcr4S06639.20 Jcr4S06639.30 Jcr4S06706.10 Jcr4S06706.30 Jcr4S06718.30 Jcr4S06718.40 Jcr4S06721.10 Jcr4S06736.10
Jcr4S06751.30 Jcr4S06784.10 Jcr4S06797.10 Jcr4S06798.10 Jcr4S06804.10 Jcr4S06806.20 Jcr4S06819.30 Jcr4S06822.10 Jcr4S06831.10 Jcr4S06845.30 Jcr4S06853.10 Jcr4S06855.10 Jcr4S06860.20 Jcr4S06868.30 Jcr4S06869.30 Jcr4S06872.10 Jcr4S06893.20 Jcr4S06897.40 Jcr4S06898.80 Jcr4S06900.10 Jcr4S06909.20 Jcr4S06921.30 Jcr4S06926.10 Jcr4S06942.10 Jcr4S06965.10
Jcr4S06971.20 Jcr4S06972.20 Jcr4S06972.30 Jcr4S06975.40 Jcr4S06975.50 Jcr4S06987.20 Jcr4S06987.30 Jcr4S07006.20 Jcr4S07015.30 Jcr4S07022.10 Jcr4S07023.30 Jcr4S07023.40 Jcr4S07024.10 Jcr4S07025.10 Jcr4S07034.30 Jcr4S07052.10 Jcr4S07060.10 Jcr4S07060.20 Jcr4S07060.30 Jcr4S07070.30 Jcr4S07073.10 Jcr4S07079.20 Jcr4S07083.10 Jcr4S07091.10 Jcr4S07091.20
Jcr4S07111.40 Jcr4S07116.20 Jcr4S07122.10 Jcr4S07122.20 Jcr4S07124.20 Jcr4S07126.40 Jcr4S07134.10 Jcr4S07147.20 Jcr4S07155.40 Jcr4S07159.10 Jcr4S07170.30 Jcr4S07174.10 Jcr4S07174.30 Jcr4S07176.10 Jcr4S07189.10 Jcr4S07189.20 Jcr4S07191.10 Jcr4S07191.20 Jcr4S07191.40 Jcr4S07192.10 Jcr4S07210.10 Jcr4S07212.20 Jcr4S07212.30 Jcr4S07215.60 Jcr4S07216.50
Jcr4S07218.10 Jcr4S07220.20 Jcr4S07223.40 Jcr4S07225.30 Jcr4S07241.20 Jcr4S07263.20 Jcr4S07263.30 Jcr4S07267.40 Jcr4S07267.70 Jcr4S07277.20 Jcr4S07278.50 Jcr4S07282.10 Jcr4S07308.30 Jcr4S07317.30 Jcr4S07321.20 Jcr4S07330.30 Jcr4S07331.50 Jcr4S07331.60 Jcr4S07351.30 Jcr4S07358.30 Jcr4S07358.40 Jcr4S07363.30 Jcr4S07397.10 Jcr4S07402.10 Jcr4S07404.20
